A KEGG organism pathway
Organism: Cebidichthys violaceus (monkeyface prickleback) (Eukaryotes > Animals > Fishes > other Teleostei)
The steps and any description are KEGG's general ones. This genome's genes are matched to them by orthology.

## Interactions and regulation (reference wiring, genes placed by orthology)
Key: -> activation, -| inhibition, => induced expression, =| repressed expression, --- binding, -+- dissociation, ..> indirect effect, -/- lost interaction, ... state change.
col1a2 group (col1a2, col1a1a, col2a1b, col4a2, col4a1, col4a4, col4a6, col4a5, col4a3, col6a1, col6a4a, col6a3, col6a2, col9a2, col9a1b, col9a1a, col9a3, col9a1c, 137886982 [COL2A], 137892581 [COL4A], 137892772 [COL4A], 137866995 [COL6A], 137880234 [COL6A], 137883632 [COL6A]) -> the complex of itgb1a/137890618 [ITGB1] + itga1
lamc1 group (lamc1, lama2, lama1, lama5, lama4, lamb2, lamb2l, lamc2, lamc3, 137866257 [LAMA3_5], 137888237 [LAMB2], 137881552 [LAMB4]) -> the complex of itgb1a/137890618 [ITGB1] + itga1
col1a2 group -> the complex of itga2.2 + itgb1a/137890618 [ITGB1]
lamc1 group -> the complex of itga2.2 + itgb1a/137890618 [ITGB1]
fn1b/137866018 [FN1] -> the complex of itga8 + itgb1a/137890618 [ITGB1]
vtna/vtnb -> the complex of itga8 + itgb1a/137890618 [ITGB1]
tncb group (tncb, tnca, tnxba, tnr, tnn, 137892000 [TN]) -> the complex of itga8 + itgb1a/137890618 [ITGB1]
the complex of npnta/137874412 [NPNT] + frem1b group (frem1b, frem2b, frem1a, frem2a) + fras1 -> the complex of itga8 + itgb1a/137890618 [ITGB1]
vtna/vtnb -> the complex of itgav + itgb3a
fn1b/137866018 [FN1] -> the complex of itgav + itgb3a
vwf -> the complex of itgav + itgb3a
col1a2 group -> cd44b
cd44b is linked to Hyaluronic acid via Hyaluronic acid
fn1b/137866018 [FN1] -> cd44b
lamc1 group -> cd44b
col1a2 group -> sdc4/137892300 [SDC4]
fn1b/137866018 [FN1] -> sdc4/137892300 [SDC4]
chad -> the complex of itga2.2 + itgb1a/137890618 [ITGB1]
lamc1 group -> the complex of 137884038 [ITGA3] + itgb1a/137890618 [ITGB1]
137880930 [RELN] -> the complex of 137884038 [ITGA3] + itgb1a/137890618 [ITGB1]
thbs1b group (thbs1b, thbs4a, thbs4b, thbs2a, thbs3a, comp, 137880414 [THBS1], 137892029 [THBS2S]) -> the complex of 137884038 [ITGA3] + itgb1a/137890618 [ITGB1]
col1a2 group -> the complex of 137884038 [ITGA3] + itgb1a/137890618 [ITGB1]
tncb group -> the complex of itga9 + itgb1a/137890618 [ITGB1]
col1a2 group -> the complex of itga9 + itgb1a/137890618 [ITGB1]
lamc1 group -> the complex of itga9 + itgb1a/137890618 [ITGB1]
tncb group -> the complex of itgav + itgb3a
thbs1b group -> the complex of itgav + itgb3a
vtna/vtnb -> itgb3a
fn1b/137866018 [FN1] -> itgb3a
vwf -> itgb3a
thbs1b group -> itgb3a
thbs1b group -> sdc4/137892300 [SDC4]
tncb group -> sdc4/137892300 [SDC4]
lamc1 group -> sv2a group (sv2a, sv2ca, sv2bb, sv2, sv2ba, 137869237 [SV2], 137890200 [SV2])
fn1b/137866018 [FN1] -> the complex of 137884038 [ITGA3] + itgb1a/137890618 [ITGB1]
fn1b/137866018 [FN1] -> the complex of itga4 + itgb1a/137890618 [ITGB1]
col1a2 group -> the complex of itga10 + itgb1a/137890618 [ITGB1]
col1a2 group -> the complex of itga11b/137882146 [ITGA11] + itgb1a/137890618 [ITGB1]
fn1b/137866018 [FN1] -> the complex of itgav + itgb1a/137890618 [ITGB1]
vtna/vtnb -> the complex of itgav + itgb5
fn1b/137866018 [FN1] -> the complex of itgb6 + itgav
thbs1b group -> cd36
vwf -> the complex of gp9 + gp1bb + 137870588 [GP5]
fn1b/137866018 [FN1] -> the complex of itga5/137873585 [ITGA5] + itgb1a/137890618 [ITGB1]
lamc1 group -> itgb1a/137890618 [ITGB1]
vtna/vtnb -> the complex of itgav + itgb1a/137890618 [ITGB1]
tncb group -> the complex of itgb6 + itgav
col1a2 group -> the complex of itgb8 + itgav
fn1b/137866018 [FN1] -> the complex of itgb8 + itgav
lamc1 group -> the complex of itgb8 + itgav
lamc1 group -> the complex of itga7 + itgb1a/137890618 [ITGB1]
fn1b/137866018 [FN1] -> itga4
vtna/vtnb -> the complex of itgb8 + itgav
hmmr is linked to Hyaluronic acid via Hyaluronic acid

## Genes
vwf (137880950): von Willebrand factor [K03900]
thbs4a (137866870): thrombospondin 2/3/4/5 [K04659]
thbs4b (137869356): thrombospondin 2/3/4/5 [K04659]
thbs2a (137882115): thrombospondin 2/3/4/5 [K04659]
thbs3a (137887057): thrombospondin 2/3/4/5 [K04659]
comp (137890717): thrombospondin 2/3/4/5 [K04659]
137892029: thrombospondin 2/3/4/5 [K04659]
lamc1 (137884324): laminin, gamma 1 [K05635]
lama2 (137871393): laminin, alpha 1/2 [K05637]
lama1 (137892144): laminin, alpha 1/2 [K05637]
137866018: fibronectin 1 [K05717]
fn1b (137887698): fibronectin 1 [K05717]
itgb1a (137871730): integrin beta 1 [K05719]
137890618: integrin beta 1 [K05719]
col1a2 (137872695): collagen type I alpha [K06236]
col1a1a (137888223): collagen type I alpha [K06236]
col4a2 (137868259): collagen type IV alpha [K06237]
col4a1 (137868260): collagen type IV alpha [K06237]
col4a4 (137868269): collagen type IV alpha [K06237]
col4a6 (137870695): collagen type IV alpha [K06237]
col4a5 (137870696): collagen type IV alpha [K06237]
col4a3 (137888112): collagen type IV alpha [K06237]
137892581: collagen type IV alpha [K06237]
137892772: collagen type IV alpha [K06237]
col6a1 (137865973): collagen type VI alpha [K06238]
137866995: collagen type VI alpha [K06238]
col6a4a (137873385): collagen type VI alpha [K06238]
137880234: collagen type VI alpha [K06238]
col6a3 (137883610): collagen type VI alpha [K06238]
137883632: collagen type VI alpha [K06238]
col6a2 (137892499): collagen type VI alpha [K06238]
137866257: laminin, alpha 3/5 [K06240]
lama5 (137889698): laminin, alpha 3/5 [K06240]
lama4 (137871021): laminin, alpha 4 [K06241]
137888237: laminin, beta 2 [K06243]
lamb2 (137889007): laminin, beta 2 [K06243]
lamb2l (137889173): laminin, beta 2 [K06243]
137881552: laminin, beta 4 [K06245]
lamc2 (137884329): laminin, gamma 2 [K06246]
lamc3 (137869310): laminin, gamma 3 [K06247]
chad (137891914): chondroadherin [K06248]
137880930: reelin [K06249; EC 3.4.21.-]
vtna (137872051): vitronectin [K06251]
vtnb (137876499): vitronectin [K06251]
tncb (137866952): tenascin [K06252]
tnca (137869260): tenascin [K06252]
tnxba (137891344): tenascin [K06252]
137892000: tenascin [K06252]
tnr (137892868): tenascin [K06252]
tnn (137892893): tenascin [K06252]
137887188: agrin [K06254]
hspg2 (137889177): basement membrane-specific heparan sulfate proteoglycan core protein [K06255]
cd44b (137881252): CD44 antigen [K06256]
sv2a (137866343): MFS transporter, VNT family, synaptic vesicle glycoprotein 2 [K06258]
sv2ca (137867369): MFS transporter, VNT family, synaptic vesicle glycoprotein 2 [K06258]
137869237: MFS transporter, VNT family, synaptic vesicle glycoprotein 2 [K06258]
sv2bb (137880819): MFS transporter, VNT family, synaptic vesicle glycoprotein 2 [K06258]
sv2 (137881095): MFS transporter, VNT family, synaptic vesicle glycoprotein 2 [K06258]
sv2ba (137887560): MFS transporter, VNT family, synaptic vesicle glycoprotein 2 [K06258]
137890200: MFS transporter, VNT family, synaptic vesicle glycoprotein 2 [K06258]
cd36 (137877398): CD36 antigen [K06259]
137870588: platelet glycoprotein V [K06260]
gp1bb (137890169): platelet glycoprotein Ib beta chain [K06262]
gp9 (137886906): platelet glycoprotein IX [K06263]
hmmr (137875866): hyaluronan-mediated motility receptor [K06267]
itga1 (137869365): integrin alpha 1 [K06480]
itga2.2 (137867094): integrin alpha 2 [K06481]
137884038: integrin alpha 3 [K06482]
itga4 (137891842): integrin alpha 4 [K06483]
137873585: integrin alpha 5 [K06484]
itga5 (137889392): integrin alpha 5 [K06484]
itgav (137889719): integrin alpha V [K06487]
itgb3a (137878236): integrin beta 3 [K06493]
itga7 (137873869): integrin alpha 7 [K06583]
itga8 (137891413): integrin alpha 8 [K06584]
itga9 (137882400): integrin alpha 9 [K06585]
itga10 (137891479): integrin alpha 10 [K06586]
itga11b (137881240): integrin alpha 11 [K06587]
137882146: integrin alpha 11 [K06587]
itgb5 (137890096): integrin beta 5 [K06588]
itgb6 (137887760): integrin beta 6 [K06589]
itgb8 (137866552): integrin beta 8 [K06591]
137874412: nephronectin [K06824]
npnta (137885077): nephronectin [K06824]
col9a2 (137872648): collagen type IX alpha [K08131]
col9a1b (137877781): collagen type IX alpha [K08131]
col9a1a (137885305): collagen type IX alpha [K08131]
col9a3 (137886957): collagen type IX alpha [K08131]
col9a1c (137888033): collagen type IX alpha [K08131]
sdc4 (137880598): syndecan 4 [K16338]
137892300: syndecan 4 [K16338]
thbs1b (137870916): thrombospondin 1 [K16857]
137880414: thrombospondin 1 [K16857]
col2a1b (137873873): collagen type II alpha [K19719]
137886982: collagen type II alpha [K19719]
fras1 (137879970): extracelluar matrix protein FRAS1 [K23379]
frem1b (137870485): FRAS1-related extracelluar matrix protein 1/2 [K23380]
frem2b (137871034): FRAS1-related extracelluar matrix protein 1/2 [K23380]
frem1a (137874784): FRAS1-related extracelluar matrix protein 1/2 [K23380]
frem2a (137876422): FRAS1-related extracelluar matrix protein 1/2 [K23380]

The pathway described above: ECM-receptor interaction - Cebidichthys violaceus (monkeyface prickleback)
KEGG pathway cve04512
Class: Environmental Information Processing > Signaling molecules and interaction
